(S)-3-hydroxy-3-methylglutaryl-CoA degradation in Paraburkholderia ribeironis

Class: Metabolic intermediate metabolism. Proteins placed by automatic annotation (unreviewed entries).

Sub-pathway: acetoacetate from (S)-3-hydroxy-3-methylglutaryl-CoA
Step 1 of 1: hydroxymethylglutaryl-CoA lyase (EC 4.1.3.4). Genes: mvaB (BN2475_100164, A0A1N7RQ21)
  (3S)-3-hydroxy-3-methylglutaryl-CoA = acetoacetate + acetyl-CoA [RHEA:24404]
